UMP biosynthesis via de novo pathway in Natronospirillum operosum

Class: Pyrimidine metabolism. Proteins placed by automatic annotation (unreviewed entries).

Sub-pathway: (S)-dihydroorotate from bicarbonate
Step 1 of 3: carbamoyl-phosphate synthase (glutamine-hydrolyzing) (EC 6.3.5.5); glutaminase (EC 3.5.1.2). Genes: carA (E4656_08260, A0A4Z0WC93)
  hydrogencarbonate + L-glutamine + 2 ATP + H2O = carbamoyl phosphate + L-glutamate + 2 ADP + phosphate + 2 H(+) [RHEA:18633]
  L-glutamine + H2O = L-glutamate + NH4(+) [RHEA:15889]
Step 1 of 3: carbamoyl-phosphate synthase (glutamine-hydrolyzing) (EC 6.3.5.5); carbamoyl-phosphate synthase (ammonia) (EC 6.3.4.16). Genes: carB (E4656_08255, A0A4Z0W7W9)
  hydrogencarbonate + L-glutamine + 2 ATP + H2O = carbamoyl phosphate + L-glutamate + 2 ADP + phosphate + 2 H(+) [RHEA:18633]
  hydrogencarbonate + NH4(+) + 2 ATP = carbamoyl phosphate + 2 ADP + phosphate + 2 H(+) [RHEA:18029]
Step 2 of 3: aspartate carbamoyltransferase (EC 2.1.3.2). Genes: pyrB (E4656_03630, A0A4Z0WER1)
  carbamoyl phosphate + L-aspartate = N-carbamoyl-L-aspartate + phosphate + H(+) [RHEA:20013]
Step 3 of 3: dihydroorotase (EC 3.5.2.3). Genes: pyrC (E4656_10455, A0A4Z0WG42)
  (S)-dihydroorotate + H2O = N-carbamoyl-L-aspartate + H(+) [RHEA:24296]

Sub-pathway: orotate from (S)-dihydroorotate (quinone route)
Step 1 of 1: dihydroorotate dehydrogenase (quinone) (EC 1.3.5.2). Genes: pyrD (E4656_04825, A0A4Z0WIT3)
  (S)-dihydroorotate + a quinone = orotate + a quinol [RHEA:30187]

Sub-pathway: UMP from orotate
Step 1 of 2: orotate phosphoribosyltransferase (EC 2.4.2.10). Genes: pyrE (E4656_15335, A0A4Z0W3Q0)
  orotidine 5'-phosphate + diphosphate = orotate + 5-phospho-alpha-D-ribose 1-diphosphate [RHEA:10380]
Step 2 of 2: orotidine-5'-phosphate decarboxylase (EC 4.1.1.23). Genes: pyrF (E4656_16875, A0A4Z0WBN2)
  orotidine 5'-phosphate + H(+) = UMP + CO2 [RHEA:11596]
